Lipid metabolism > fatty acid biosynthesis > citrate shuttle > mitochondrial dicarboxylate transporter
Zea mays, MapMan bin assignment (PLAZA 5.0)

Identifier: 5.1.1.1
Parent bin: Lipid metabolism > fatty acid biosynthesis > citrate shuttle

Genes assigned to this bin (1):
- DTC_1
